TRNA-queuosine biosynthesis in Porphyromonas uenonis 60-3

Class: tRNA modification. Proteins placed by automatic annotation (unreviewed entries).

Member: preQ1 synthase (EC 1.7.1.13). Genes: queF (PORUE0001_0826, C2MC49)
  7-aminomethyl-7-carbaguanine + 2 NADP(+) = 7-cyano-7-carbaguanine + 2 NADPH + 3 H(+) [RHEA:13409]
Member: tRNA-guanosine(34) preQ1 transglycosylase (EC 2.4.2.29). Genes: tgt (PORUE0001_0559, C2M9H9)
  7-aminomethyl-7-carbaguanine + guanosine(34) in tRNA = 7-aminomethyl-7-carbaguanosine(34) in tRNA + guanine [RHEA:24104]
